PpGpp biosynthesis in Micromonospora wenchangensis

Class: Purine metabolism. Proteins placed by automatic annotation (unreviewed entries).

Sub-pathway: ppGpp from GTP
Step 1 of 2: GTP diphosphokinase (EC 2.7.6.5). Genes: B5D80_12470 (A0A246RN27)
  GTP + ATP = guanosine 3'-diphosphate 5'-triphosphate + AMP [RHEA:22088]
